Tristetraprolin (TTP, ZFP36) binds and destabilizes mRNA

Organism: Saccharomyces cerevisiae
Source: Reactome R-SCE-450513; GO: regulation of mRNA stability (GO:0043488)

Inferred computationally, by protein orthology, from the curated human pathway; names of forms and residue numbers follow that pathway's proteins.

Parent pathway: Regulation of mRNA stability by proteins that bind AU-rich elements

Evidence (PubMed): 12440953, 12704645, 16391004, 18481987

Steps in order:

(1) ZFP36 (Tristetraproline, TTP) binds AU-rich elements in 3' UTR of target mRNAs
Equation: Homologues of ZFP36 + KAP104 + mRNA Transcript Targeted by Tristetraproline → TTP:mRNA Complex
Takes place in: cytosol
Where:
  Homologues of ZFP36 = any of CTH1(1-326), TIS11
  TTP:mRNA Complex = complex of Homologues of ZFP36, KAP104, mRNA Transcript Targeted by Tristetraproline
Evidence (PubMed): 18367721, 12705825, 17133347, 15117938, 12639954, 12324455, 10330172, 19729507, 12646273, 17369404
Next: step 2

(2) ZFP36 (TTP) recruits RNA degradation activities
Equation: Exosome Complex + XRN1 + DCP2 + TTP:mRNA Complex + DCP1(1-582) → TTP:mRNA Degradation Complex
Takes place in: cytosol
Where:
  Exosome Complex = complex of RRP40, Exosome Ring Hexamer, DIS3, CSL4, RRP4
  Exosome Ring Hexamer = complex of RRP46, SKI6, RRP43(1-276), RRP45, RRP42, MTR3
  TTP:mRNA Degradation Complex = complex of Exosome Complex, XRN1, DCP2, TTP:mRNA Complex, DCP1(1-582)
Evidence (PubMed): 11719186, 12748283, 17133347, 15687258

Members (16): CSL4, CTH1, DCP1, DCP2, DIS3, KAP104, MTR3, RRP4, RRP40, RRP42, RRP43, RRP45, RRP46, SKI6, TIS11, XRN1